A KEGG organism pathway
Organism: Dasypus novemcinctus (nine-banded armadillo) (Eukaryotes > Animals > Mammals > other Eutheria)
Derived from the reference map by orthology, which does not show that the pathway is active here.

Genes:
  CD46 (101431910): membrane cofactor protein isoform X1 [K04007]
  105745149: membrane cofactor protein-like [K04007]
  CD80 (101423192): T-lymphocyte activation antigen CD80 [K05412]
  CD86 (101412832): T-lymphocyte activation antigen CD86 isoform X1 [K05413]
  CXADR (101412792): coxsackievirus and adenovirus receptor [K06788]

This pathway is Virion - Adenovirus - Dasypus novemcinctus (nine-banded armadillo).
KEGG pathway dnm03267
Class: Genetic Information Processing > Information processing in viruses
